Paraburkholderia_fungorum_MAG_02_testmultiplegenomes (TheMEMOLab/SalmonMicrobialGenomeAtlas_SMGA): genome-scale metabolic model of Paraburkholderia fungorum
File Paraburkholderia_fungorum_MAG_02_testmultiplegenomes.mat in the GitHub repository TheMEMOLab/SalmonMicrobialGenomeAtlas_SMGA.

The model has 1510 reactions, 1348 metabolites and 1599 genes. Metabolites by compartment: cytosol 1209, extracellular space 139.
The model file names no subsystems; reactions are grouped by the subsystem or pathway that their identifiers have in BiGG, VMH, KEGG or MetaCyc, so a group may be only a fragment of its pathway.

Subsystems (reactions, genes):
- Reactions with no subsystem: 336, 317
- Transport: 170, 370
- Exchange/demand reaction: 135, 0
- Purine metabolism: 74, 73
- Pyrimidine metabolism: 42, 43
- Arginine and proline metabolism: 38, 66
- Porphyrin and chlorophyll metabolism: 36, 37
- Glycine, serine and threonine metabolism: 29, 65
- Fatty acid biosynthesis: 25, 44
- Pentose phosphate pathway: 22, 31
- Phenylalanine, tyrosine and tryptophan biosynthesis: 20, 24
- Alanine, aspartate and glutamate metabolism: 18, 47
- Cysteine and methionine metabolism: 18, 32
- Fatty acid elongation: 18, 35
- Lipopolysaccharide biosynthesis: 18, 22
- Glyoxylate and dicarboxylate metabolism: 17, 39
- Histidine metabolism: 17, 37
- Glycolysis / Gluconeogenesis: 16, 52
- Phenylalanine metabolism: 16, 55
- Ubiquinone and other terpenoid-quinone biosynthesis: 15, 25
- Amino sugar and nucleotide sugar metabolism: 14, 14
- Nicotinate and nicotinamide metabolism: 14, 17
- Pantothenate and CoA biosynthesis: 13, 16
- Folate biosynthesis: 13, 14
- Lysine biosynthesis: 13, 21
- Valine, leucine and isoleucine degradation: 13, 41
- Fatty Acid Degradation: 12, 57
- Citrate cycle (TCA cycle): 12, 19
- Pyruvate metabolism: 11, 18
- Pentose and glucuronate interconversions: 11, 19
- Vitamin B6 metabolism: 10, 8
- Valine, leucine and isoleucine biosynthesis: 10, 16
- Terpenoid backbone biosynthesis: 10, 8
- Starch and sucrose metabolism: 9, 7
- Thiamine metabolism: 9, 8
- Ascorbate and aldarate metabolism: 9, 10
- Tryptophan metabolism: 8, 11
- Benzoate degradation: 8, 16
- Fructose and mannose metabolism: 8, 8
- Propanoate metabolism: 8, 21
- One carbon pool by folate: 8, 11
- Tyrosine metabolism: 8, 17
- Galactose metabolism: 7, 11
- Streptomycin biosynthesis: 7, 10
- Peptidoglycan biosynthesis: 7, 5
- biotin biosynthesis I: 7, 11
- Exchange and demand reactions: 6, 0
- Phosphonate and phosphinate metabolism: 6, 13
- Sulfur metabolism: 6, 7
- Glycerophospholipid metabolism: 6, 5
- molybdenum cofactor biosynthesis: 6, 7
- Riboflavin metabolism: 5, 6
- Glutathione metabolism: 5, 15
- beta-Alanine metabolism: 5, 22
- Methane metabolism: 5, 9
- Biotin metabolism: 5, 4
- Inositol phosphate metabolism: 5, 5
- Carbon fixation in photosynthetic organisms: 4, 8
- Taurine and hypotaurine metabolism: 4, 6
- Synthesis and degradation of ketone bodies: 4, 9
- superpathway of chorismate metabolism: 4, 5
- Lysine degradation: 4, 3
- Glycerolipid metabolism: 4, 29
- Aminobenzoate degradation: 4, 6
- Nitrogen metabolism: 3, 5
- D-Alanine metabolism: 3, 5
- Carotenoid biosynthesis: 3, 2
- adenosylcobalamin biosynthesis II (aerobic): 3, 2
- Butanoate metabolism: 2, 21
- Caprolactam degradation: 2, 5
- D-Glutamine and D-glutamate metabolism: 2, 2
- catechol degradation to beta-ketoadipate: 2, 4
- long-chain fatty acid activation: 2, 19
- glycerol-3-phosphate to cytochrome bo oxidase electron transfer: 2, 1
- Lipid A-core biosynthesis (E. coli K-12): 2, 2
- aerobic respiration I (cytochrome c): 2, 15
- bis(guanylyl molybdenum cofactor) biosynthesis: 2, 1
- (aminomethyl)phosphonate degradation: 1, 3
- iron reduction and absorption: 1, 0
- pyruvate fermentation to acetate and lactate I: 1, 3
- superoxide radicals degradation: 1, 3
- Carbon fixation pathways in prokaryotes: 1, 2
- Chloroalkane and chloroalkene degradation: 1, 1
- pentose phosphate pathway (oxidative branch) I: 1, 3
- trehalose biosynthesis I: 1, 2
- beta-alanine biosynthesis II: 1, 1
- glycerol degradation V: 1, 2
- choline-O-sulfate degradation: 1, 1
- superpathway of (Kdo)2-lipid A biosynthesis: 1, 1
- L-idonate degradation: 1, 1
- L-lysine biosynthesis I: 1, 2
- L-carnitine degradation II: 1, 1
- phenylmercury acetate degradation: 1, 2
- Biosynthesis of siderophore group nonribosomal peptides: 1, 3
- Selenocompound metabolism: 1, 1
- Cyanoamino acid metabolism: 1, 5
- 2-deoxy-D-glucose 6-phosphate degradation: 1, 1
- Styrene degradation: 1, 2
- rubber biosynthesis: 1, 1
- poly(ribitol phosphate) wall teichoic acid biosynthesis I (B. subtilis): 1, 1
- superpathway of purine nucleotides de novo biosynthesis II: 1, 1
- formaldehyde oxidation II (glutathione-dependent): 1, 3
- oxalate degradation II: 1, 2
- ophiobolin F biosynthesis: 1, 1
- glycerol degradation I: 1, 1
- Geraniol degradation: 1, 2
- 9-decynoate biosynthesis: 1, 7
- ATP biosynthesis: 1, 10
- superpathway of histidine, purine, and pyrimidine biosynthesis: 1, 1
- ketogluconate metabolism: 1, 1
- mixed acid fermentation: 1, 1
- pyruvate to cytochrome bo oxidase electron transfer: 1, 1
- spermine and spermidine degradation I: 1, 1
- pyruvate fermentation to hexanol (engineered): 1, 1
- heterolactic fermentation: 1, 2
- thiamine diphosphate biosynthesis I (E. coli): 1, 1
- lipoate biosynthesis and incorporation III (Bacillus): 1, 1
- L-lysine degradation VII: 1, 0
- ethylmalonyl-CoA pathway: 1, 1
- guanylyl molybdenum cofactor biosynthesis: 1, 1
- glycogen degradation I: 1, 1
- superpathway of fucose and rhamnose degradation: 1, 1
- cytidylyl molybdenum cofactor biosynthesis: 1, 1
- thiazole biosynthesis II (aerobic bacteria): 1, 1
- biotin biosynthesis II: 1, 1
- L-lysine degradation V: 1, 1
- pyoverdine I biosynthesis: 1, 1
- methylerythritol phosphate pathway I: 1, 1
- methanogenesis from H2 and CO2: 1, 1
- prenylated FMNH2 biosynthesis: 1, 4

Biomass reaction GramNegativeBiomass auto biomass: 40.1102 ATP + 35.5403 H2O + 0.00280616 Thiamine diphosphate + 0.00280616 Fe2+ + 0.00280616 Iron (Fe3+) + 0.00280616 Nicotinamide adenine dinucleotide + 0.00280616 Nicotinamide adenine dinucleotide phosphate + 0.219088 L-Glutamate + 0.219088 L-Glutamine + 0.00280616 Coenzyme A + 0.0908319 UTP + 0.00280616 Flavin adenine dinucleotide oxidized + 0.00280616 FMN + 0.00280616 Pyridoxal 5'-phosphate + 0.127801 L-Methionine + 0.00280616 S-Adenosyl-L-methionine + 0.179456 L-Serine + 0.427934 L-Alanine + 0.00280616 Reduced glutathione + 0.00280616 Protoheme + 0.135407 GTP + 0.200831 L-Aspartate + 0.50987 Glycine + 0.00280616 UDP-N-acetyl-D-glucosamine + 0.285438 L-Lysine + 0.200831 L-Asparagine + 0.00280616 Sulfate + 0.00280616 Riboflavin + 0.246697 L-Arginine + 0.0841036 CTP + 0.00280616 Putrescine + 0.184355 L-Proline + 0.0472019 L-Tryptophan + 0.154519 L-Phenylalanine + 0.120677 L-Tyrosine + 0.211073 L-Threonine + 0.0761465 L-Cysteine + 0.00280616 5,6,7,8-Tetrahydrofolate + 0.00280616 10-Formyltetrahydrofolate + 0.00280616 5-Methyltetrahydrofolate + 0.00280616 Biotin + 0.375389 L-Leucine + 0.0123024 DATP + 0.0792636 L-Histidine + 0.352233 L-Valine + 0.00280616 Adenosylcobalamin + 0.0197351 DGTP + 0.00280616 Spermidine + 0.0123024 DTTP + 0.241799 L-Isoleucine + 0.0197351 DCTP + 0.00280616 Siroheme + 0.00280616 Co2+ + 0.0250106 Undecaprenyl diphosphate + 0.00280616 Zinc + 0.00280616 Potassium + 0.00280616 ACP + 0.00280616 Calcium + 0.00280616 Copper + 0.00280616 Magnesium + 0.00280616 Manganese + 0.0311453 Phosphatidylethanolamine (dioctadecanoyl, n-C18:0) + 0.0311453 Phosphatidylglycerol (dioctadecanoyl, n-C18:0) + 0.00280616 Chloride + 0.00280616 Ubiquinone-8 + 0.00280616 Menaquinone 8 + 0.00280616 2-Demethylmenaquinone 8 + 0.0250106 Core oligosaccharide lipid A + 0.0250106 PGP + 0.0311453 Cardiolipin (tetraoctadecanoyl, n-C18:0) + proteinsynth + dnarep + rnatrans => 40 H+ + 40 ADP + 39.9972 Phosphate + Biomass: total + 0.484593 Diphosphate + 0.00280616 5,6-Dimethylbenzimidazole + 0.00280616 Cobinamide + 0.00280616 Apoprotein + 0.0250106 PGPm1